EMBL GEMs Rhizobium arenae MIM27: Arginine and proline metabolism
Organism: Rhizobium arenae MIM27
30 reactions and 36 genes.
The model file names no subsystems; reactions are grouped by the subsystem or pathway that their identifiers have in BiGG, VMH, KEGG or MetaCyc, so a group may be only a fragment of its pathway.

- N2-Acetyl-L-ornithine + H2O => Acetate + Ornithine in the cytosol. Acetylornithine deacetylase (EC 3.5.1.16), no gene assigned.
- Carbamoyl phosphate + Ornithine <=> L-Citrulline + H+ + Phosphate in the cytosol. Ornithine carbamoyltransferase (EC 2.1.3.3), encoded by WP_075291062.1.
- L-Aspartate + ATP + L-Citrulline => AMP + N(omega)-(L-Arginino)succinate + H+ + Diphosphate in the cytosol. Argininosuccinate synthase (EC 6.3.4.5), encoded by WP_075291788.1.
- N(omega)-(L-Arginino)succinate <=> L-Arginine + Fumarate in the cytosol. Argininosuccinate lyase (EC 4.3.2.1), encoded by WP_075291458.1.
- L-Arginine + Pyruvate <=> L-Alanine + 2-Oxoarginine in the cytosol. L Arginine pyruvate transaminase (EC 2.6.1.84), encoded by WP_075292382.1.
- H+ + 2-Oxoarginine => CO2 + 4-Guanidinobutanal in the cytosol. Oxoarginine decarboxylase (EC 4.1.1.75), encoded by WP_075292383.1.
- H2O + Nicotinamide adenine dinucleotide + 4-Guanidinobutanal => 2 H+ + Nicotinamide adenine dinucleotide - reduced + 4 Guanidinobutanoate in the cytosol. 4 Guanidinobutanoate (EC 1.2.1.54), encoded by WP_075291601.1.
- H2O + 4 Guanidinobutanoate => 4-Aminobutanoate + Urea in the cytosol. 4-Guanidinobutanoate amidinohydrolase (EC 3.5.3.7), encoded by WP_075289837.1.
- 4-Aminobutanoate + 2-Oxoglutarate => L-Glutamate + Succinic semialdehyde in the cytosol. 4-aminobutyrate transaminase (EC 2.6.1.19), encoded by WP_075291063.1 or WP_075291821.1.
- Acetyl-CoA + L-Glutamate => N-Acetyl-L-glutamate + Coenzyme A + H+ in the cytosol. N-acetylglutamate synthase (EC 2.3.1.1), encoded by WP_075291480.1.
- N-Acetyl-L-glutamate + ATP => N-Acetyl-L-glutamyl 5-phosphate + ADP in the cytosol. Acetylglutamate kinase (EC 2.7.2.8), encoded by WP_075291038.1.
- N-Acetyl-L-glutamate 5-semialdehyde + Nicotinamide adenine dinucleotide phosphate + Phosphate <=> N-Acetyl-L-glutamyl 5-phosphate + H+ + Nicotinamide adenine dinucleotide phosphate - reduced in the cytosol. N-acetyl-g-glutamyl-phosphate reductase (EC 1.2.1.38), encoded by WP_075288664.1.
- N2-Acetyl-L-ornithine + 2-Oxoglutarate <=> N-Acetyl-L-glutamate 5-semialdehyde + L-Glutamate in the cytosol. Acetylornithine transaminase (EC 2.6.1.11), encoded by WP_075288795.1 or WP_075291063.1.
- ATP + L-Glutamate => ADP + L-Glutamate 5-phosphate in the cytosol. Glutamate 5-kinase (EC 2.7.2.11), encoded by WP_075291846.1.
- L-Glutamate 5-phosphate + H+ + Nicotinamide adenine dinucleotide phosphate - reduced => L-Glutamate 5-semialdehyde + Nicotinamide adenine dinucleotide phosphate + Phosphate in the cytosol. Glutamate-5-semialdehyde dehydrogenase (EC 1.2.1.41), encoded by WP_075291845.1.
- L-Glutamate 5-semialdehyde => 1-Pyrroline-5-carboxylate + H+ + H2O in the cytosol. L-glutamate 5-semialdehyde dehydratase (spontaneous), spontaneous (no gene).
- 1-Pyrroline-5-carboxylate + 2 H2O + Nicotinamide adenine dinucleotide => L-Glutamate + H+ + Nicotinamide adenine dinucleotide - reduced in the cytosol. 1-pyrroline-5-carboxylate dehydrogenase (EC 1.5.1.12), encoded by WP_075291033.1.
- 1-Pyrroline-5-carboxylate + 2 H+ + Nicotinamide adenine dinucleotide phosphate - reduced => Nicotinamide adenine dinucleotide phosphate + L-Proline in the cytosol. Pyrroline-5-carboxylate reductase (EC 1.5.1.2), encoded by WP_075289370.1 or WP_075289743.1.
- Flavin adenine dinucleotide oxidized + L-Proline => 1-Pyrroline-5-carboxylate + Flavin adenine dinucleotide reduced + H+ in the cytosol. Proline dehydrogenase (EC 1.5.99.8), encoded by WP_075291033.1.
- H+ + Nicotinamide adenine dinucleotide - reduced + Succinic semialdehyde <=> Gamma-hydroxybutyrate + Nicotinamide adenine dinucleotide in the cytosol. Gamma-hydroxybutyrate dehydrogenase (NADH) (EC 1.1.1.61), encoded by WP_075293037.1.
- H2O + Nicotinamide adenine dinucleotide + Succinic semialdehyde => 2 H+ + Nicotinamide adenine dinucleotide - reduced + Succinate in the cytosol. Succinate-semialdehyde dehydrogenase (NAD) (EC 1.2.1.24), encoded by WP_075289305.1 or WP_075291895.1 or WP_075292053.1 or WP_075292174.1.
- H2O + Nicotinamide adenine dinucleotide phosphate + Succinic semialdehyde => 2 H+ + Nicotinamide adenine dinucleotide phosphate - reduced + Succinate in the cytosol. Succinate-semialdehyde dehydrogenase (NADP) (EC 1.2.1.79), encoded by WP_075289527.1 or WP_075291895.1 or WP_075292053.1 or WP_075292174.1.
- Ornithine => Ammonium + L-Proline in the cytosol. Ornithine cyclodeaminase (EC 4.3.1.12), encoded by WP_075293005.1.
- H+ + Ornithine => CO2 + Putrescine in the cytosol. Ornithine Decarboxylase (EC 4.1.1.17), encoded by WP_075291225.1.
- 2-Oxoglutarate + Putrescine => 4-Aminobutanal + L-Glutamate in the cytosol. Putrescine Transaminase (EC 2.6.1.82), encoded by WP_075288795.1.
- 4-Aminobutanal + H2O + Nicotinamide adenine dinucleotide => 4-Aminobutanoate + 2 H+ + Nicotinamide adenine dinucleotide - reduced in the cytosol. Aminobutyraldehyde dehydrogenase (EC 1.2.1.3), encoded by WP_075292044.1 or WP_075292130.1.
- 2-Oxoglutarate + Ornithine => L-Glutamate + L-Glutamate 5-semialdehyde in the cytosol. Ornithine transaminase (EC 2.6.1.13), encoded by WP_075288795.1 or WP_075291063.1 or WP_075291581.1.
- Agmatine + H2O => Putrescine + Urea in the cytosol. Agmatinase (EC 3.5.3.11), encoded by WP_075288665.1 or WP_075291942.1.
- H2O + L-Prolinylglycine => Glycine + L-Proline in the cytosol. Aminopeptidase (pro-gly), encoded by WP_075290229.1 or WP_075290330.1 or WP_075290894.1.
- 2 ATP + L-Glutamine + H2O + Bicarbonate => 2 ADP + Carbamoyl phosphate + L-Glutamate + 2 H+ + Phosphate in the cytosol. Carbamoyl-phosphate synthase (glutamine-hydrolysing) (EC 6.3.5.5), encoded by WP_075289770.1 or WP_075289778.1 or (WP_075289770.1 and WP_075289778.1).

Genes: WP_075291063.1, WP_075291821.1, WP_075292044.1, WP_075292130.1, WP_075291038.1, WP_075291480.1, WP_075288795.1, WP_075288665.1, WP_075291942.1, WP_075288664.1, WP_075290229.1, WP_075290330.1, WP_075290894.1, WP_075291458.1, WP_075291788.1, WP_075292382.1, WP_075289770.1, WP_075289778.1, WP_075291845.1, WP_075291601.1, WP_075293037.1, WP_075291846.1, WP_075289837.1, WP_075292383.1, WP_075291062.1, WP_075293005.1, WP_075291225.1, WP_075291581.1, WP_075291033.1, WP_075289370.1, WP_075289743.1, WP_075289305.1, WP_075291895.1, WP_075292053.1, WP_075292174.1, WP_075289527.1